Pyridoxal 5'-phosphate biosynthesis

Organism: Olea europaea
Source: Plant Reactome R-OEU-1119594; GO: pyridoxal 5'-phosphate biosynthetic process (GO:0042823)

Inferred computationally, by protein orthology, from the curated rice pathway; names of forms and residue numbers follow that pathway's proteins.

Parent pathway: Cofactor biosyntheses

Steps (the source gives no order):

(1) 1-deoxy-D-xylulose-5-phosphate synthase
Equation: D-glyceraldehyde-3-phosphate + PYR => 1-deoxy-D-xylulose 5-phosphate + CO2
Compartment: cytosol
Enzyme or catalyst: 1-deoxy-D-xylulose-5-phosphate synthase, 1-deoxy-D-xylulose-5-phosphate synthase activity (EC 2.2.1.7)
Where:
  D-glyceraldehyde-3-phosphate = glyceraldehyde 3-phosphate
  PYR = pyruvate
  1-deoxy-D-xylulose-5-phosphate synthase = any of Homologues of transketolase (LOC_OS05G33840.1), OE9A060863
  Homologues of transketolase (LOC_OS05G33840.1) = any of OE9A087451, OE9A038816, OE9A054983
Leads on, in another pathway, to: 2-C-methyl-D-erythritol-4-phosphate+NADP+->1-deoxy-D-xylulose 5-phosphate+NADPH (in Methylerythritol phosphate pathway)

(2) pyridoxal 5'-phosphate synthase
Equation: PDXP + O2 => H2O2 + PXLP
Compartment: cytosol
Enzyme or catalyst: pyridoxal 5'-phosphate synthase, pyridoxamine phosphate oxidase activity (EC 1.4.3.5)
Where:
  PDXP = pyridoxine 5'-phosphate
  PXLP = pyridoxal 5'-phosphate(2-)
  pyridoxal 5'-phosphate synthase = any of OE9A053297, Homologues of pyridoxamine 5'-phosphate oxidase family protein (LOC_OS02G05500.1), Homologues of pyridoxamine 5'-phosphate oxidase family protein (LOC_OS10G23120.1)
  Homologues of pyridoxamine 5'-phosphate oxidase family protein (LOC_OS02G05500.1) = any of OE9A038578, OE9A066527, OE9A064941
  Homologues of pyridoxamine 5'-phosphate oxidase family protein (LOC_OS10G23120.1) = any of OE9A015777, OE9A022075, OE9A047274

Members (11): OE9A015777, OE9A022075, OE9A038578, OE9A038816, OE9A047274, OE9A053297, OE9A054983, OE9A060863, OE9A064941, OE9A066527, OE9A087451